A KEGG organism pathway
Organism: Staphylococcus ratti (Prokaryotes > Bacteria > Bacilli > Staphylococcus)
Genes are placed on KEGG's reference pathway by orthology. The organism may not use every step.

[Reaction sequence 1 (genes listed for only part of it)]
(1) Acetyl-CoA + Oxaloacetate <=> Citrate. Citrate + CoA <=> Acetyl-CoA + H2O + Oxaloacetate (R00351, EC 2.3.3.1, 2.3.3.5). Catalysed by citrate synthase: LN051_05025.
(2) Citrate <=> cis-Aconitate. Citrate <=> cis-Aconitate + H2O (R01325, EC 4.2.1.3). Catalysed by aconitate hydratase: acnA (LN051_06490).
(3) cis-Aconitate <=> Isocitrate. Isocitrate <=> cis-Aconitate + H2O (R01900, EC 4.2.1.3). Catalysed by aconitate hydratase: acnA.
(4) Isocitrate => Glyoxylate. Reaction R00479. No gene is listed for this step.
(5) Acetyl-CoA + Glyoxylate => (S)-Malate. Reaction R00472 or R00473 then R10612. No gene is listed for this step.
(6) (S)-Malate <=> Oxaloacetate. (S)-Malate + NAD+ <=> Oxaloacetate + NADH + H+ (R00342, EC 1.1.1.37). Catalysed by malate dehydrogenase: mdh (LN051_09535).

[Further reactions]
  Acetyl-CoA => Acetoacetyl-CoA. 2 Acetyl-CoA <=> CoA + Acetoacetyl-CoA (R00238, EC 2.3.1.9). Catalysed by acetyl-CoA C-acetyltransferase: LN051_10070.
  2-Phosphoglycolate => Glycolate. 2-Phosphoglycolate + H2O <=> Glycolate + Orthophosphate (R01334, EC 3.1.3.18). Catalysed by phosphoglycolate phosphatase: LN051_10150.
  Glycolate + Oxygen <=> Glyoxylate + Hydrogen peroxide (R00475, EC 1.1.3.15). Catalysed by glycolate dehydrogenase FAD-linked subunit: LN051_01730; glycolate dehydrogenase iron-sulfur subunit: LN051_01735.
  Hydrogen peroxide => Oxygen. 2 Hydrogen peroxide <=> Oxygen + 2 H2O (R00009, EC 1.11.1.6). Catalysed by catalase: LN051_01630, LN051_06595.
  Glycine => L-Serine. 5,10-Methylenetetrahydrofolate + Glycine + H2O <=> Tetrahydrofolate + L-Serine (R00945, EC 2.1.2.1). Catalysed by glycine hydroxymethyltransferase: LN051_03220.
  Hydroxypyruvate => D-Glycerate. D-Glycerate + NAD+ <=> Hydroxypyruvate + NADH + H+ (R01388, EC 1.1.1.26). Catalysed by glyoxylate reductase: LN051_08595.
  Glycine => Ammonia. Glycine + Tetrahydrofolate + NAD+ <=> 5,10-Methylenetetrahydrofolate + Ammonia + CO2 + NADH + H+ (R01221, EC 1.4.1.27). Catalysed by glycine cleavage system P protein (glycine dehydrogenase) subunit 1: gcvPA (LN051_05770); glycine cleavage system P protein (glycine dehydrogenase) subunit 2: gcvPB (LN051_05775); dihydrolipoyl dehydrogenase: lpdA (LN051_05870), lpdA (LN051_07715); glycine cleavage system T protein (aminomethyltransferase): gcvT (LN051_05765); glycine cleavage system H protein: gcvH (LN051_08720).
  Formate <=> CO2. Formate + NAD+ <=> H+ + CO2 + NADH (R00519, EC 1.17.1.9). Catalysed by formate dehydrogenase major subunit: fdhF (LN051_02360).
  Glycolate => Glyoxylate. Glycolate + Acceptor <=> Glyoxylate + Reduced acceptor (R00476, EC 1.1.99.14). Catalysed by glycolate dehydrogenase FAD-linked subunit: LN051_01730; glycolate dehydrogenase iron-sulfur subunit: LN051_01735.
  Glycolate <=> Glyoxylate. Glycolate + NAD+ <=> Glyoxylate + NADH + H+ (R00717, EC 1.1.1.26). Catalysed by glyoxylate reductase: LN051_08595.
  L-Glutamate => L-Glutamine. ATP + L-Glutamate + Ammonia <=> ADP + Orthophosphate + L-Glutamine (R00253, EC 6.3.1.2). Catalysed by glutamine synthetase: glnA (LN051_06690).
  D-Glycerate => 2-Phospho-D-glycerate. D-Glycerate + ATP <=> 2-Phospho-D-glycerate + ADP (R08572, EC 2.7.1.165). Catalysed by glycerate 2-kinase: LN051_01795, LN051_09320, LN051_11190.
  Acetate => Acetyl-CoA. ATP + Acetate + CoA <=> AMP + Diphosphate + Acetyl-CoA (R00235, EC 6.2.1.1). Catalysed by acetyl-CoA synthetase: LN051_00590, acsA (LN051_04845).
  4-Hydroxy-2-oxoglutarate <=> Pyruvate + Glyoxylate (R00470, EC 4.1.3.42). Catalysed by 2-dehydro-3-deoxyphosphogluconate aldolase / (4S)-4-hydroxy-2-oxoglutarate aldolase: LN051_00650.
  N-Formylderivatives => Formate. Formamide + H2O <=> Formate + Ammonia (R00524, EC 3.5.1.49). Catalysed by formamidase: LN051_08470.

[Compounds on the reference map, across all species]
Oxygen; CO2; Ammonia; Pyruvate; Acetyl-CoA; L-Glutamate; 2-Oxoglutarate; Hydrogen peroxide; Acetate; Oxaloacetate; Glycine; Succinate; Glyoxylate; Formate; L-Glutamine; L-Serine; Succinyl-CoA; Propanoyl-CoA; Glycerone phosphate; Butanoyl-CoA; (S)-Malate; Citrate; Glycolate; Hydroxypyruvate; 3-Phospho-D-glycerate; Oxalate; D-Glycerate; Glycolaldehyde; Isocitrate; Oxalyl-CoA; Acetoacetyl-CoA; cis-Aconitate; meso-Tartaric acid; 2-Phospho-D-glycerate; (S)-Methylmalonyl-CoA; Formyl-CoA; Crotonoyl-CoA; Pentanoyl-CoA; (R,R)-Tartaric acid; Dihydroxyfumarate; 2-Phosphoglycolate; 4-Hydroxy-2-oxoglutarate; 2-Hydroxy-3-oxopropanoate; D-Ribulose 1,5-bisphosphate; (R)-Methylmalonyl-CoA; Ethylene glycol; Mesaconate; 3-Ethylmalate; 3-Oxalomalate; 3-Propylmalate; Formyl phosphate; 2-Hydroxy-3-oxoadipate; 2-Hydroxy-3-oxosuccinate; trans-2,3-Epoxysuccinate; (R)-3-Hydroxybutanoyl-CoA; L-threo-3-Methylaspartate; L-Malyl-CoA; L-erythro-3-Methylmalyl-CoA; 2-Methylfumaryl-CoA; N-Formylderivatives; (2S)-Ethylmalonyl-CoA; (2S)-Methylsuccinyl-CoA; (2R)-Ethylmalonyl-CoA; D-Ribulose 1-phosphate

This pathway is Glyoxylate and dicarboxylate metabolism - Staphylococcus ratti.
KEGG pathway srai00630
Class: Metabolism > Carbohydrate metabolism

[Modules complete in this genome]
  Glycine cleavage system (M00621)

[Related pathways]
  Glycolysis / Gluconeogenesis; Citrate cycle (TCA cycle); Pentose phosphate pathway; Ascorbate and aldarate metabolism; Fatty acid degradation; Purine metabolism; Alanine, aspartate and glutamate metabolism; Glycine, serine and threonine metabolism; Pyruvate metabolism; Carbon fixation by Calvin cycle; Vitamin B6 metabolism; Nitrogen metabolism
